# One carbon pool by folate - Cupriavidus basilensis
KEGG pathway cbw00670
Organism: Cupriavidus basilensis (Prokaryotes > Bacteria > Betaproteobacteria > Cupriavidus)
Derived from the reference map by orthology, which does not show that the pathway is active here.
Class: Metabolism > Metabolism of cofactors and vitamins

[C1-unit interconversion, prokaryotes (module M00140, partly present)]
(1) Tetrahydrofolate <=> 5,10-Methylenetetrahydrofolate. 5,10-Methylenetetrahydrofolate + Glycine + H2O <=> Tetrahydrofolate + L-Serine (R00945, EC 2.1.2.1). Catalysed by glycine hydroxymethyltransferase: RR42_m3153.
(2) 5,10-Methylenetetrahydrofolate <=> 5,10-Methenyltetrahydrofolate. 5,10-Methylenetetrahydrofolate + NADP+ <=> 5,10-Methenyltetrahydrofolate + NADPH (R01220, EC 1.5.1.5). Catalysed by methylenetetrahydrofolate dehydrogenase (NADP+) / methenyltetrahydrofolate cyclohydrolase: RR42_m1485.
(3) 5,10-Methenyltetrahydrofolate <=> 10-Formyltetrahydrofolate. 5,10-Methenyltetrahydrofolate + H2O <=> 10-Formyltetrahydrofolate + H+ (R01655, EC 3.5.4.9). Catalysed by methylenetetrahydrofolate dehydrogenase (NADP+) / methenyltetrahydrofolate cyclohydrolase: RR42_m1485.
(4) 10-Formyltetrahydrofolate <=> Tetrahydrofolate. Reaction R00943. No gene is listed for this step.

[Methionine degradation (module M00035, partly present)]
(1) L-Methionine => S-Adenosyl-L-methionine. Orthophosphate + Diphosphate + S-Adenosyl-L-methionine <=> ATP + L-Methionine + H2O (R00177, EC 2.5.1.6). Catalysed by S-adenosylmethionine synthetase: RR42_m0254, RR42_s3054.
(2) S-Adenosyl-L-methionine => S-Adenosyl-L-homocysteine. Reaction R04858. No gene is listed for this step.
(3) S-Adenosyl-L-homocysteine => L-Homocysteine. S-Adenosyl-L-homocysteine + H2O <=> Adenosine + L-Homocysteine (R00192, EC 3.13.2.1). Catalysed by adenosylhomocysteinase: RR42_m0277.
(4) L-Serine + L-Homocysteine => L-Cystathionine. Reaction R01290. No gene is listed for this step.

[Further reactions]
- 5-Methyltetrahydrofolate <=> Tetrahydrofolate. 5-Methyltetrahydrofolate + L-Homocysteine <=> Tetrahydrofolate + L-Methionine (R00946, EC 2.1.1.13). Catalysed by 5-methyltetrahydrofolate--homocysteine methyltransferase: RR42_m0152, RR42_m0153.
- Tetrahydrofolate <=> 5,10-Methylenetetrahydrofolate. [Protein]-S8-aminomethyldihydrolipoyllysine + Tetrahydrofolate <=> Dihydrolipoylprotein + 5,10-Methylenetetrahydrofolate + Ammonia (R04125, EC 2.1.2.10). Catalysed by glycine cleavage system T protein (aminomethyltransferase): RR42_m4083.
- 5,10-Methylenetetrahydrofolate <=> Dihydrofolate. dUMP + 5,10-Methylenetetrahydrofolate <=> Dihydrofolate + dTMP (R02101, EC 2.1.1.45). Catalysed by thymidylate synthase: RR42_m2996.
- Dihydrofolate <=> Tetrahydrofolate. Tetrahydrofolate + NAD+ <=> Dihydrofolate + NADH + H+ (R00936, EC 1.5.1.3). Catalysed by dihydrofolate reductase: RR42_m2997.
- Dihydrofolate <=> Tetrahydrofolate. Tetrahydrofolate + NADP+ <=> Dihydrofolate + NADPH + H+ (R00939, EC 1.5.1.3). Catalysed by dihydrofolate reductase: RR42_m2997.
- 5,10-Methylenetetrahydrofolate => 5-Methyltetrahydrofolate. 5-Methyltetrahydrofolate + NAD+ <=> 5,10-Methylenetetrahydrofolate + NADH + H+ (R07168, EC 1.5.1.54). Catalysed by methylenetetrahydrofolate reductase (NADH): RR42_m0279.
- 5,10-Methenyltetrahydrofolate => Folinic acid. Folinic acid <=> 5,10-Methenyltetrahydrofolate + H2O (R02300, EC 2.1.2.10). Catalysed by glycine cleavage system T protein (aminomethyltransferase): RR42_m4083.
- Folinic acid => 5,10-Methenyltetrahydrofolate. ATP + Folinic acid + H+ <=> ADP + Orthophosphate + 5,10-Methenyltetrahydrofolate (R02301, EC 6.3.3.2). Catalysed by 5-formyltetrahydrofolate cyclo-ligase: RR42_m0282.
- 5,10-Methenyltetrahydrofolate => Tetrahydrofolate. 5'-Phosphoribosylglycinamide + 5,10-Methenyltetrahydrofolate + H2O <=> 5'-Phosphoribosyl-N-formylglycinamide + Tetrahydrofolate (R04326, EC 2.1.2.2). Catalysed by phosphoribosylglycinamide formyltransferase 1: RR42_m3471.
- 10-Formyltetrahydrofolate => Tetrahydrofolate. 10-Formyltetrahydrofolate + H2O <=> Formate + Tetrahydrofolate (R00944, EC 3.5.1.10). Catalysed by formyltetrahydrofolate deformylase: RR42_m2802.
- 10-Formyltetrahydrofolate <=> Tetrahydrofolate. 10-Formyltetrahydrofolate + 5'-Phosphoribosylglycinamide <=> Tetrahydrofolate + 5'-Phosphoribosyl-N-formylglycinamide (R04325, EC 2.1.2.2). Catalysed by phosphoribosylglycinamide formyltransferase 1: RR42_m3471.
- 10-Formyltetrahydrofolate <=> Tetrahydrofolate. 10-Formyltetrahydrofolate + 1-(5'-Phosphoribosyl)-5-amino-4-imidazolecarboxamide <=> Tetrahydrofolate + 1-(5'-Phosphoribosyl)-5-formamido-4-imidazolecarboxamide (R04560, EC 2.1.2.3). Catalysed by phosphoribosylaminoimidazolecarboxamide formyltransferase / IMP cyclohydrolase: RR42_m0559.
- Folate => Tetrahydrofolate. Tetrahydrofolate + 2 NAD+ <=> Folate + 2 NADH + 2 H+ (R00937, EC 1.5.1.3). Catalysed by dihydrofolate reductase: RR42_m2997.
- Folate => Tetrahydrofolate. Tetrahydrofolate + 2 NADP+ <=> Folate + 2 NADPH + 2 H+ (R00940, EC 1.5.1.3). Catalysed by dihydrofolate reductase: RR42_m2997.
- Folate <=> Dihydrofolate. Dihydrofolate + NAD+ <=> Folate + NADH + H+ (R02235, EC 1.5.1.3). Catalysed by dihydrofolate reductase: RR42_m2997.
- Folate <=> Dihydrofolate. Dihydrofolate + NADP+ <=> Folate + NADPH + H+ (R02236, EC 1.5.1.3). Catalysed by dihydrofolate reductase: RR42_m2997.

[Other genes on the map]
- RR42_m4086: Glycine dehydrogenase [decarboxylating] (glycine cleavage system P protein) [K00281; EC 1.4.4.2]
- RR42_m1492: Dihydrolipoamide dehydrogenase of pyruvate dehydrogenase complex [K00382; EC 1.8.1.4]
- RR42_m2619: Dihydrolipoamide dehydrogenase of 2-oxoglutarate dehydrogenase [K00382; EC 1.8.1.4]
- RR42_s0197: Dihydrolipoamide dehydrogenase of pyruvate dehydrogenase complex [K00382; EC 1.8.1.4]
- RR42_s1092: Dihydrolipoamide dehydrogenase of pyruvate dehydrogenase complex [K00382; EC 1.8.1.4]
- RR42_s2849: Dihydrolipoamide dehydrogenase [K00382; EC 1.8.1.4]
- RR42_m4084: Glycine cleavage system H protein [K02437]

[Modules complete in this genome]
- Tetrahydrofolate biosynthesis, GTP => THF (M00126)
- Glycine cleavage system (M00621)
